16bestgem Fistulifera solaris: cardiolipin biosynthesis II
Organism: Fistulifera solaris
3 reactions and 13 genes.

1. CDP-diacylglycerol--glycerol-3-phosphate 3-phosphatidyltransferase (PHOSPHAGLYPSYN-RXN)
   a CDP-diacylglycerol + sn-glycerol 3-phosphate => CMP + a phosphatidylglycerophosphate + H+  (cytosol)
   Genes: (FisN_3Lh555 and FisN_3Hh555) or (FisN_36Hu039)

2. PGP phosphatase (PGPPHOSPHA-RXN)
   a phosphatidylglycerophosphate + H2O => a phosphatidylglycerol + phosphate  (cytosol)
   Genes: (FisN_25Hu089) or (FisN_6Hh371 and FisN_6Lh371) or (FisN_14Lh191 and FisN_14Hh191) or (FisN_4Hu524) or (FisN_12Hh275 and FisN_12Lh275)

3. cardiolipin synthase (RXN-8141)
   a CDP-diacylglycerol + a phosphatidylglycerol => a cardiolipin + CMP + H+  (cytosol)
   Genes: FisN_7Lh319 and FisN_7Hh319